A KEGG organism pathway
Organism: Thermus brockianus (Prokaryotes > Bacteria > Deinococcota > Thermus)
Genes are placed on KEGG's reference pathway by orthology. The organism may not use every step.

Reaction sequence 1
1) 5-Phospho-alpha-D-ribose 1-diphosphate + L-Glutamine => 5-Phosphoribosylamine. 5-Phosphoribosylamine + Diphosphate + L-Glutamate <=> L-Glutamine + 5-Phospho-alpha-D-ribose 1-diphosphate + H2O (R01072, EC 2.4.2.14). Catalysed by amidophosphoribosyltransferase: A0O31_00738.
2) 5-Phosphoribosylamine => 5'-Phosphoribosylglycinamide. ATP + 5-Phosphoribosylamine + Glycine <=> ADP + Orthophosphate + 5'-Phosphoribosylglycinamide (R04144, EC 6.3.4.13). Catalysed by phosphoribosylamine---glycine ligase: A0O31_01730.
3) 5'-Phosphoribosylglycinamide => 5'-Phosphoribosyl-N-formylglycinamide. 10-Formyltetrahydrofolate + 5'-Phosphoribosylglycinamide <=> Tetrahydrofolate + 5'-Phosphoribosyl-N-formylglycinamide (R04325, EC 2.1.2.2). Catalysed by phosphoribosylglycinamide formyltransferase 1: A0O31_01729.
4) 5'-Phosphoribosyl-N-formylglycinamide => 2-(Formamido)-N1-(5'-phosphoribosyl)acetamidine. ATP + 5'-Phosphoribosyl-N-formylglycinamide + L-Glutamine + H2O <=> ADP + Orthophosphate + 2-(Formamido)-N1-(5'-phosphoribosyl)acetamidine + L-Glutamate (R04463, EC 6.3.5.3). Catalysed by phosphoribosylformylglycinamidine synthase subunit PurS: purS (A0O31_00734); phosphoribosylformylglycinamidine synthase subunit PurQ / glutaminase: A0O31_00735; phosphoribosylformylglycinamidine synthase subunit PurL: A0O31_00737.
5) 2-(Formamido)-N1-(5'-phosphoribosyl)acetamidine => Aminoimidazole ribotide. ATP + 2-(Formamido)-N1-(5'-phosphoribosyl)acetamidine <=> ADP + Orthophosphate + Aminoimidazole ribotide (R04208, EC 6.3.3.1). Catalysed by phosphoribosylformylglycinamidine cyclo-ligase: A0O31_00727.
6) Aminoimidazole ribotide => 5-Carboxyamino-1-(5-phospho-D-ribosyl)imidazole. ATP + Aminoimidazole ribotide + HCO3- <=> ADP + Orthophosphate + 5-Carboxyamino-1-(5-phospho-D-ribosyl)imidazole (R07404, EC 6.3.4.18). Catalysed by 5-(carboxyamino)imidazole ribonucleotide synthase: A0O31_01668.
7) 5-Carboxyamino-1-(5-phospho-D-ribosyl)imidazole <=> 1-(5-Phospho-D-ribosyl)-5-amino-4-imidazolecarboxylate (R07405, EC 5.4.99.18). Catalysed by 5-(carboxyamino)imidazole ribonucleotide mutase: A0O31_01669.
8) 1-(5-Phospho-D-ribosyl)-5-amino-4-imidazolecarboxylate <=> 1-(5'-Phosphoribosyl)-5-amino-4-(N-succinocarboxamide)-imidazole. ATP + 1-(5-Phospho-D-ribosyl)-5-amino-4-imidazolecarboxylate + L-Aspartate <=> ADP + Orthophosphate + 1-(5'-Phosphoribosyl)-5-amino-4-(N-succinocarboxamide)-imidazole (R04591, EC 6.3.2.6). Catalysed by phosphoribosylaminoimidazole-succinocarboxamide synthase: A0O31_00733.
9) 1-(5'-Phosphoribosyl)-5-amino-4-(N-succinocarboxamide)-imidazole <=> 1-(5'-Phosphoribosyl)-5-amino-4-imidazolecarboxamide. 1-(5'-Phosphoribosyl)-5-amino-4-(N-succinocarboxamide)-imidazole <=> Fumarate + 1-(5'-Phosphoribosyl)-5-amino-4-imidazolecarboxamide (R04559, EC 4.3.2.2). Catalysed by adenylosuccinate lyase: A0O31_00732.
10) 1-(5'-Phosphoribosyl)-5-amino-4-imidazolecarboxamide => 1-(5'-Phosphoribosyl)-5-formamido-4-imidazolecarboxamide. 10-Formyltetrahydrofolate + 1-(5'-Phosphoribosyl)-5-amino-4-imidazolecarboxamide <=> Tetrahydrofolate + 1-(5'-Phosphoribosyl)-5-formamido-4-imidazolecarboxamide (R04560, EC 2.1.2.3). Catalysed by phosphoribosylaminoimidazolecarboxamide formyltransferase / IMP cyclohydrolase: purH (A0O31_00136).
11) 1-(5'-Phosphoribosyl)-5-formamido-4-imidazolecarboxamide <=> IMP. IMP + H2O <=> 1-(5'-Phosphoribosyl)-5-formamido-4-imidazolecarboxamide (R01127, EC 3.5.4.10). Catalysed by phosphoribosylaminoimidazolecarboxamide formyltransferase / IMP cyclohydrolase: purH.

Reaction sequence 2
1) IMP => Xanthosine 5'-phosphate. IMP + NAD+ + H2O <=> Xanthosine 5'-phosphate + NADH + H+ (R01130, EC 1.1.1.205). Catalysed by IMP dehydrogenase: A0O31_00564.
2) Xanthosine 5'-phosphate => GMP. ATP + Xanthosine 5'-phosphate + Ammonia <=> AMP + Diphosphate + GMP (R01230, EC 6.3.5.2). Catalysed by GMP synthase (glutamine-hydrolysing): guaA (A0O31_01557). Alternatively: ATP + Xanthosine 5'-phosphate + L-Glutamine + H2O <=> AMP + Diphosphate + GMP + L-Glutamate (R01231, EC 6.3.5.2). Catalysed by GMP synthase (glutamine-hydrolysing): guaA.
3) GMP <=> GDP. ATP + GMP <=> ADP + GDP (R00332, EC 2.7.4.8). Catalysed by guanylate kinase: gmk (A0O31_01508).
4) GDP <=> GTP. ATP + GDP <=> ADP + GTP (R00330, EC 2.7.4.6). Catalysed by nucleoside-diphosphate kinase: ndk (A0O31_01227).

Reaction sequence 3
1) IMP => N6-(1,2-Dicarboxyethyl)-AMP. GTP + IMP + L-Aspartate <=> GDP + Orthophosphate + N6-(1,2-Dicarboxyethyl)-AMP (R01135, EC 6.3.4.4). Catalysed by adenylosuccinate synthase: A0O31_01436.
2) N6-(1,2-Dicarboxyethyl)-AMP => AMP. N6-(1,2-Dicarboxyethyl)-AMP <=> Fumarate + AMP (R01083, EC 4.3.2.2). Catalysed by adenylosuccinate lyase: A0O31_00732.
3) AMP <=> ADP. ATP + AMP <=> 2 ADP (R00127, EC 2.7.4.3). Catalysed by adenylate kinase: A0O31_01477.
4) ADP <=> ATP. ATP + NDP <=> ADP + Nucleoside triphosphate (R00331, EC 2.7.4.6). Catalysed by nucleoside-diphosphate kinase: ndk.

Reaction sequence 4
1) ADP => dADP. dADP + Thioredoxin disulfide + H2O <=> Thioredoxin + ADP (R02017, EC 1.17.4.1). Catalysed by ribonucleoside-diphosphate reductase alpha chain: A0O31_00759, A0O31_01812, A0O31_02371; ribonucleoside-diphosphate reductase beta chain: nrdB (A0O31_02244), A0O31_02370.
2) dADP <=> dATP. ATP + dADP <=> ADP + dATP (R01137, EC 2.7.4.6). Catalysed by nucleoside-diphosphate kinase: ndk.
3) New starting compound: GDP => dGDP. dGDP + Thioredoxin disulfide + H2O <=> GDP + Thioredoxin (R02019, EC 1.17.4.1). Catalysed by ribonucleoside-diphosphate reductase alpha chain: A0O31_00759, A0O31_01812, A0O31_02371; ribonucleoside-diphosphate reductase beta chain: nrdB, A0O31_02370.
4) dGDP <=> dGTP. ATP + dGDP <=> ADP + dGTP (R01857, EC 2.7.4.6). Catalysed by nucleoside-diphosphate kinase: ndk.
5) New starting compound: CDP => dCDP. dCDP + Thioredoxin disulfide + H2O <=> Thioredoxin + CDP (R02024, EC 1.17.4.1). Catalysed by ribonucleoside-diphosphate reductase alpha chain: A0O31_00759, A0O31_01812, A0O31_02371; ribonucleoside-diphosphate reductase beta chain: nrdB, A0O31_02370.
6) dCDP => dCTP. ATP + dCDP <=> ADP + dCTP (R02326, EC 2.7.4.6). Catalysed by nucleoside-diphosphate kinase: ndk.
7) New starting compound: UDP => dUDP. dUDP + Thioredoxin disulfide + H2O <=> Thioredoxin + UDP (R02018, EC 1.17.4.1). Catalysed by ribonucleoside-diphosphate reductase alpha chain: A0O31_00759, A0O31_01812, A0O31_02371; ribonucleoside-diphosphate reductase beta chain: nrdB, A0O31_02370.
8) dUDP => dUTP. ATP + dUDP <=> ADP + dUTP (R02331, EC 2.7.4.6). Catalysed by nucleoside-diphosphate kinase: ndk.

Reaction sequence 5 (genes listed for only part of it)
1) AMP => IMP. Reaction R00181. No gene is listed for this step.
2) IMP => Inosine. IMP + H2O <=> Inosine + Orthophosphate (R01126, EC 3.1.3.5). Catalysed by 5'/3'-nucleotidase: A0O31_01126, A0O31_02373; 5'-nucleotidase / UDP-sugar diphosphatase: A0O31_00697.
3) From the substrate of step 1: AMP => Adenosine. AMP + H2O <=> Adenosine + Orthophosphate (R00183, EC 3.1.3.5). Catalysed by 5'/3'-nucleotidase: A0O31_01126, A0O31_02373; 5'-nucleotidase / UDP-sugar diphosphatase: A0O31_00697.
4) Adenosine => Inosine. Adenosine + H2O <=> Inosine + Ammonia (R01560, EC 3.5.4.4). Catalysed by purine-nucleoside/S-methyl-5'-thioadenosine phosphorylase / adenosine deaminase: yfiH (A0O31_00722).
5) Inosine <=> Hypoxanthine. Inosine + Orthophosphate <=> Hypoxanthine + alpha-D-Ribose 1-phosphate (R01863, EC 2.4.2.1). Catalysed by purine-nucleoside phosphorylase: A0O31_00486; purine-nucleoside phosphorylase: A0O31_01917; purine-nucleoside/S-methyl-5'-thioadenosine phosphorylase / adenosine deaminase: yfiH.
6) Hypoxanthine => Xanthine. Reaction R01768 or R01769. No gene is listed for this step.
7) Xanthine => Urate. Reaction R02103 or R02107. No gene is listed for this step.

Reaction sequence 6 (genes listed for only part of it)
1) GMP => Guanosine. GMP + H2O <=> Guanosine + Orthophosphate (R01227, EC 3.1.3.5). Catalysed by 5'/3'-nucleotidase: A0O31_01126, A0O31_02373; 5'-nucleotidase / UDP-sugar diphosphatase: A0O31_00697.
2) Guanosine <=> Guanine. Guanosine + Orthophosphate <=> Guanine + alpha-D-Ribose 1-phosphate (R02147, EC 2.4.2.1). Catalysed by purine-nucleoside phosphorylase: A0O31_00486; purine-nucleoside phosphorylase: A0O31_01917; purine-nucleoside/S-methyl-5'-thioadenosine phosphorylase / adenosine deaminase: yfiH.
3) Guanine => Xanthine. Reaction R01676. No gene is listed for this step.
4) Xanthine => Urate. Reaction R02103 or R02107. No gene is listed for this step.

Further reactions
D-Ribose 5-phosphate => 5-Phospho-alpha-D-ribose 1-diphosphate. ATP + D-Ribose 5-phosphate <=> AMP + 5-Phospho-alpha-D-ribose 1-diphosphate (R01049, EC 2.7.6.1). Catalysed by ribose-phosphate pyrophosphokinase: A0O31_01027, A0O31_01562.
1-(5'-Phosphoribosyl)-5-amino-4-imidazolecarboxamide <=> 5-Amino-4-imidazolecarboxyamide. 1-(5'-Phosphoribosyl)-5-amino-4-imidazolecarboxamide + Diphosphate <=> 5-Amino-4-imidazolecarboxyamide + 5-Phospho-alpha-D-ribose 1-diphosphate (R04378, EC 2.4.2.7). Catalysed by adenine phosphoribosyltransferase: A0O31_01536, A0O31_01537.
Hypoxanthine => IMP. IMP + Diphosphate <=> Hypoxanthine + 5-Phospho-alpha-D-ribose 1-diphosphate (R01132, EC 2.4.2.8). Catalysed by hypoxanthine phosphoribosyltransferase: A0O31_01439.
Adenine <=> Deoxyadenosine. Deoxyadenosine + Orthophosphate <=> Adenine + 2-Deoxy-D-ribose 1-phosphate (R02557, EC 2.4.2.1). Catalysed by purine-nucleoside phosphorylase: A0O31_00486; purine-nucleoside phosphorylase: A0O31_01917.
Deoxyadenosine => dAMP. ATP + Deoxyadenosine <=> ADP + dAMP (R02089, EC 2.7.1.76). Catalysed by deoxyadenosine/deoxycytidine kinase: dck (A0O31_00515).
dAMP <=> dADP. ATP + dAMP <=> ADP + dADP (R01547, EC 2.7.4.3). Catalysed by adenylate kinase: A0O31_01477.
dAMP <=> Deoxyadenosine. dAMP + H2O <=> Deoxyadenosine + Orthophosphate (R02088, EC 3.1.3.5). Catalysed by 5'/3'-nucleotidase: A0O31_01126, A0O31_02373; 5'-nucleotidase / UDP-sugar diphosphatase: A0O31_00697.
Deoxyinosine <=> Hypoxanthine. Deoxyinosine + Orthophosphate <=> Hypoxanthine + 2-Deoxy-D-ribose 1-phosphate (R02748, EC 2.4.2.1). Catalysed by purine-nucleoside phosphorylase: A0O31_00486; purine-nucleoside phosphorylase: A0O31_01917.
AMP <=> Adenine. AMP + Diphosphate <=> Adenine + 5-Phospho-alpha-D-ribose 1-diphosphate (R00190, EC 2.4.2.7). Catalysed by adenine phosphoribosyltransferase: A0O31_01536, A0O31_01537.
Adenosine <=> Adenine. Adenosine + Orthophosphate <=> Adenine + alpha-D-Ribose 1-phosphate (R01561, EC 2.4.2.1). Catalysed by purine-nucleoside phosphorylase: A0O31_00486; purine-nucleoside phosphorylase: A0O31_01917; purine-nucleoside/S-methyl-5'-thioadenosine phosphorylase / adenosine deaminase: yfiH.
Xanthine => Xanthosine 5'-phosphate. Xanthosine 5'-phosphate + Diphosphate <=> Xanthine + 5-Phospho-alpha-D-ribose 1-diphosphate (R02142, EC 2.4.2.8). Catalysed by hypoxanthine phosphoribosyltransferase: A0O31_01439.
Xanthosine 5'-phosphate => Xanthosine. Xanthosine 5'-phosphate + H2O <=> Xanthosine + Orthophosphate (R02719, EC 3.1.3.5). Catalysed by 5'/3'-nucleotidase: A0O31_01126, A0O31_02373; 5'-nucleotidase / UDP-sugar diphosphatase: A0O31_00697.
Xanthosine <=> Xanthine. Xanthosine + Orthophosphate <=> Xanthine + alpha-D-Ribose 1-phosphate (R02297, EC 2.4.2.1). Catalysed by purine-nucleoside phosphorylase: A0O31_00486; purine-nucleoside phosphorylase: A0O31_01917.
P1,P4-Bis(5'-adenosyl)tetraphosphate => ATP. P1,P4-Bis(5'-adenosyl)tetraphosphate + H2O <=> ATP + AMP (R00184, EC 3.6.1.61). Catalysed by diadenosine hexaphosphate hydrolase (ATP-forming): A0O31_00827.
Guanine => GMP. GMP + Diphosphate <=> Guanine + 5-Phospho-alpha-D-ribose 1-diphosphate (R01229, EC 2.4.2.8). Catalysed by hypoxanthine phosphoribosyltransferase: A0O31_01439.
dGTP => dGMP. dGTP + H2O <=> dGMP + Diphosphate (R01855, EC 3.6.1.-). Catalysed by XTP/dITP diphosphohydrolase: A0O31_01035.
dGMP <=> Deoxyguanosine. dGMP + H2O <=> Deoxyguanosine + Orthophosphate (R01968, EC 3.1.3.5). Catalysed by 5'/3'-nucleotidase: A0O31_01126, A0O31_02373; 5'-nucleotidase / UDP-sugar diphosphatase: A0O31_00697.
dGMP <=> dGDP. ATP + dGMP <=> ADP + dGDP (R02090, EC 2.7.4.8). Catalysed by guanylate kinase: gmk.
N6-Succino-2-amino-2'-deoxyadenylate => dZMP. N6-Succino-2-amino-2'-deoxyadenylate <=> dZMP + Fumarate (R12851, EC 4.3.2.2). Catalysed by adenylosuccinate lyase: A0O31_00732.
dZMP => dZDP. dZMP + ATP <=> dZDP + ADP (R12852, EC 2.7.4.8). Catalysed by guanylate kinase: gmk.
dZDP => dZTP. dZDP + ATP <=> dZTP + ADP (R12853, EC 2.7.4.6). Catalysed by nucleoside-diphosphate kinase: ndk.
Deoxyguanosine <=> Guanine. Deoxyguanosine + Orthophosphate <=> Guanine + 2-Deoxy-D-ribose 1-phosphate (R01969, EC 2.4.2.1). Catalysed by purine-nucleoside phosphorylase: A0O31_00486; purine-nucleoside phosphorylase: A0O31_01917.
dGTP => Deoxyguanosine. dGTP + H2O <=> Deoxyguanosine + Triphosphate (R01856, EC 3.1.5.1). Catalysed by dGTPase: A0O31_01587.
Guanosine 3'-diphosphate 5'-triphosphate <=> Guanosine 3',5'-bis(diphosphate). Guanosine 3'-diphosphate 5'-triphosphate + H2O <=> Guanosine 3',5'-bis(diphosphate) + Orthophosphate (R03409, EC 3.6.1.11, 3.6.1.40). Catalysed by exopolyphosphatase / guanosine-5'-triphosphate,3'-diphosphate pyrophosphatase: gppA (A0O31_02556).
IDP <=> ITP. ATP + IDP <=> ADP + ITP (R00722, EC 2.7.4.6). Catalysed by nucleoside-diphosphate kinase: ndk.
ITP => IMP. ITP + H2O <=> IMP + Diphosphate (R00720, EC 3.6.1.66). Catalysed by XTP/dITP diphosphohydrolase: A0O31_01035.
ADP-ribose => D-Ribose 5-phosphate. ADP-ribose + H2O <=> AMP + D-Ribose 5-phosphate (R01054, EC 3.6.1.13, 3.6.1.-). Catalysed by ADP-ribose diphosphatase: A0O31_01690, A0O31_00138.
alpha-D-Ribose 1-phosphate <=> D-Ribose 5-phosphate (R01057, EC 5.4.2.7). Catalysed by phosphopentomutase: A0O31_00958.
XTP => Xanthosine 5'-phosphate. XTP + H2O <=> Xanthosine 5'-phosphate + Diphosphate (R02720, EC 3.6.1.66). Catalysed by XTP/dITP diphosphohydrolase: A0O31_01035.
dIDP <=> dITP. ATP + dIDP <=> ADP + dITP (R03530, EC 2.7.4.6). Catalysed by nucleoside-diphosphate kinase: ndk.
dITP => 2'-Deoxyinosine 5'-phosphate. dITP + H2O <=> 2'-Deoxyinosine 5'-phosphate + Diphosphate (R03531, EC 3.6.1.66). Catalysed by XTP/dITP diphosphohydrolase: A0O31_01035.
2',3'-Cyclic AMP => 3'-AMP. 2',3'-Cyclic AMP + H2O <=> 3'-AMP (R03537, EC 3.1.4.16). Catalysed by 2',3'-cyclic-nucleotide 2'-phosphodiesterase: A0O31_02511; 2',3'-cyclic-nucleotide 2'-phosphodiesterase / phosphoenolpyruvate phosphatase: A0O31_00280.
3'-AMP => Adenosine. 3'-AMP + H2O <=> Adenosine + Orthophosphate (R01562, EC 3.1.3.6). Catalysed by 5'/3'-nucleotidase: A0O31_01126, A0O31_02373.
2',3'-Cyclic GMP => Guanosine 3'-phosphate. 2',3'-Cyclic GMP + H2O <=> Guanosine 3'-phosphate (R05135, EC 3.1.4.16). Catalysed by 2',3'-cyclic-nucleotide 2'-phosphodiesterase: A0O31_02511; 2',3'-cyclic-nucleotide 2'-phosphodiesterase / phosphoenolpyruvate phosphatase: A0O31_00280.
Guanosine 3'-phosphate => Guanosine. Guanosine 3'-phosphate + H2O <=> Guanosine + Orthophosphate (R02148, EC 3.1.3.6). Catalysed by 5'/3'-nucleotidase: A0O31_01126, A0O31_02373.
Sulfate => Adenylyl sulfate. ATP + Sulfate <=> Diphosphate + Adenylyl sulfate (R00529, EC 2.7.7.4). Catalysed by sulfate adenylyltransferase: sat (A0O31_01823).

Name of this pathway: Purine metabolism - Thermus brockianus
KEGG pathway tbc00230
Class: Metabolism > Nucleotide metabolism

Modules complete in this genome
De novo purine biosynthesis, PRPP + glutamine => IMP (M00048)
Adenine ribonucleotide biosynthesis, IMP => ADP,ATP (M00049)
Guanine ribonucleotide biosynthesis, IMP => GDP,GTP (M00050)
Deoxyribonucleotide biosynthesis, ADP/GDP/CDP/UDP => dATP/dGTP/dCTP/dUTP (M00053)
PRPP biosynthesis, ribose-5P => PRPP (M00005)
